# Phototransduction - fly - Etheostoma cragini (Arkansas darter)
KEGG pathway ecra04745
Organism: Etheostoma cragini (Arkansas darter) (Eukaryotes > Animals > Fishes > other Teleostei)
Genes are placed on KEGG's reference pathway by orthology. The organism may not use every step.
Class: Organismal Systems > Sensory system

Interactions and regulation (reference wiring, genes placed by orthology)
* Key: -> activation, -| inhibition, => induced expression, =| repressed expression, --- binding, -+- dissociation, ..> indirect effect, -/- lost interaction, ... state change.
* calm1a group (calm1a, calm3a, calml4a, calm2a, 117943004 [CALM], 117961319 [CALM]) --- myo3a/myo3b
* myo3a/myo3b --- actb1/actb2/117944346 [ACTB_G1]
* gng13b/117954285 [GNG13] -> plcb3 group (plcb3, plcb2, plcb1l, 117960525 [PLCB], 117961882 [PLCB])
* plcb3 group -> Diacylglycerol; D-myo-Inositol 1,4,5-trisphosphate
* Diacylglycerol -> prkcaa/si:ch73-374l24.1
* prkcaa/si:ch73-374l24.1 -> trpc4b/trpc4a (phosphorylation)
* D-myo-Inositol 1,4,5-trisphosphate -> itpr1b/117942774 [ITPR1]
* Arachidonate -> trpc4b/trpc4a
* Calcium cation -> prkcaa/si:ch73-374l24.1
* Calcium cation --- calm1a group
* Calcium cation ..> trpc4b/trpc4a

Genes
* calm1a (117935949): calmodulin-1a [K02183]
* calm3a (117941787): calmodulin 3a (phosphorylase kinase, delta) [K02183]
* 117943004: calglandulin-like isoform X1 [K02183]
* calml4a (117950447): calmodulin-like protein 4a [K02183]
* calm2a (117960431): calmodulin 2a (phosphorylase kinase, delta) [K02183]
* 117961319: calmodulin-1 [K02183]
* prkcaa (117937306): protein kinase C, alpha, a isoform X1 [K02677; EC 2.7.11.13]
* si:ch73-374l24.1 (117957906): protein kinase C alpha type isoform X1 [K02677; EC 2.7.11.13]
* camk2d1 (117934611): calcium/calmodulin-dependent protein kinase type II delta 1 chain isoform X1 [K04515; EC 2.7.11.17]
* camk2d2 (117935966): calcium/calmodulin-dependent protein kinase type II delta 2 chain isoform X1 [K04515; EC 2.7.11.17]
* 117936435: calcium/calmodulin-dependent protein kinase type II subunit gamma isoform X1 [K04515; EC 2.7.11.17]
* camk2b1 (117944565): calcium/calmodulin-dependent protein kinase (CaM kinase) II beta 1 isoform X1 [K04515; EC 2.7.11.17]
* camk2b2 (117959726): calcium/calmodulin-dependent protein kinase type II subunit beta [K04515; EC 2.7.11.17]
* camk2g2 (117960126): calcium/calmodulin-dependent protein kinase type II subunit gamma isoform X1 [K04515; EC 2.7.11.17]
* 117954285: guanine nucleotide-binding protein G(I)/G(S)/G(O) subunit gamma-13 [K04547]
* gng13b (117957724): guanine nucleotide-binding protein G(I)/G(S)/G(O) subunit gamma-13 [K04547]
* 117942774: inositol 1,4,5-trisphosphate receptor type 1 isoform X1 [K04958]
* itpr1b (117942903): inositol 1,4,5-trisphosphate receptor type 1 isoform X1 [K04958]
* trpc4b (117941329): transient receptor potential cation channel subfamily C member 4 [K04967]
* trpc4a (117955399): transient receptor potential cation channel subfamily C member 4 [K04967]
* 117944346: actin beta/gamma 1 [K05692]
* actb1 (117952974): actin beta/gamma 1 [K05692]
* actb2 (117957767): actin beta/gamma 1 [K05692]
* plcb3 (117934662): 1-phosphatidylinositol 4,5-bisphosphate phosphodiesterase beta-3 [K05858; EC 3.1.4.11]
* plcb2 (117935601): 1-phosphatidylinositol 4,5-bisphosphate phosphodiesterase beta-2 [K05858; EC 3.1.4.11]
* 117960525: 1-phosphatidylinositol 4,5-bisphosphate phosphodiesterase beta-1-like [K05858; EC 3.1.4.11]
* plcb1l (117961090): 1-phosphatidylinositol 4,5-bisphosphate phosphodiesterase beta-1 isoform X1 [K05858; EC 3.1.4.11]
* 117961882: 1-phosphatidylinositol 4,5-bisphosphate phosphodiesterase beta-4-like isoform X1 [K05858; EC 3.1.4.11]
* myo3a (117937528): myosin-IIIa isoform X1 [K08834; EC 2.7.11.1]
* myo3b (117952602): myosin-IIIb isoform X1 [K08834; EC 2.7.11.1]
* daglb (117937391): sn1-specific diacylglycerol lipase beta [K13806; EC 3.1.1.116]
* dagla (117949308): sn1-specific diacylglycerol lipase alpha isoform X1 [K13806; EC 3.1.1.116]
* 117944678: serine/threonine-protein phosphatase with EF-hands 2 [K13807; EC 3.1.3.16]
* ppef1 (117948268): serine/threonine-protein phosphatase with EF-hands 1 [K13807; EC 3.1.3.16]
* 117959252: serine/threonine-protein phosphatase with EF-hands 2-like isoform X1 [K13807; EC 3.1.3.16]
